Streptococcus oralis ATCC 35037 NCTC11427
=========================================

Carbohydrate-active enzymes of this genome, by CAZy family (locus or protein name [GenBank protein]).
Taxonomy ID: 655813
Lineage: cellular organisms; Bacteria; Bacillati; Bacillota; Bacilli; Lactobacillales; Streptococcaceae; Streptococcus; Streptococcus oralis
Glycoside Hydrolases (GH) in 32 proteins; GlycosylTransferases (GT) in 24 proteins; Carbohydrate Esterases (CE) in 3 proteins; Carbohydrate-Binding Modules (CBM) in 14 proteins

GH1 (3): NCTC11427_01681 (GmuD) [VEF79700.1]; NCTC11427_00550 (BglH) [VEF78616.1]; NCTC11427_00832 (LacG) [VEF78890.1]
GH2+CBM71+CBM71 (1): NCTC11427_01267 (BgaA) [VEF79317.1]
GH8 (1): NCTC11427_01312 [VEF79362.1]
GH13 (3): NCTC11427_01194 (AmyS) [VEF79245.1]; NCTC11427_01598 (TreC) [VEF79618.1]; NCTC11427_01612 (DexB) [VEF79632.1]
GH20 (1): NCTC11427_01813 [VEF79830.1]
GH20+GH20 (1): NCTC11427_00051 (Strh_1) [VEF78162.1]
GH23 (1): NCTC11427_00865 [VEF78920.1]
GH25 (1): NCTC11427_00807 [VEF78865.1]
GH29 (2): NCTC11427_01819 [VEF79836.1]; NCTC11427_01611 (BaG) [VEF79631.1]
GH32 (1): NCTC11427_00405 (ScrB) [VEF78476.1]
GH35 (1): NCTC11427_00053 (BgaC) [VEF78164.1]
GH38 (1): NCTC11427_01815 (MngB) [VEF79832.1]
GH70 (1): NCTC11427_00593 (GtfC) [VEF78659.1]
GH73 (1): NCTC11427_00716 (Lytb_2) [VEF78775.1]
GH77 (1): NCTC11427_00110 (MalM) [VEF78221.1]
GH92 (1): NCTC11427_01818 [VEF79835.1]
GH95 (1): NCTC11427_01601 (Nana_3) [VEF79621.1]
GH101+CBM32 (1): NCTC11427_00297 [VEF78371.1]
GH125 (1): NCTC11427_01816 [VEF79833.1]
GT2 (5): NCTC11427_01352 (YfdH) [VEF79401.1]; NCTC11427_01800 [VEF79817.1]; NCTC11427_01181 (HyaD) [VEF79232.1]; NCTC11427_01313 (PgaC) [VEF79363.1]; NCTC11427_00284 (WefD) [VEF78358.1]
GT4 (5): NCTC11427_00282 (CotsA) [VEF78356.1]; NCTC11427_00374 (TagE) [VEF78445.1]; NCTC11427_00281 [VEF78355.1]; NCTC11427_00762 (CpoA) [VEF78820.1]; NCTC11427_00763 (Mgta_1) [VEF78821.1]
GT5 (1): NCTC11427_00992 (GlgA) [VEF79047.1]
GT8 (3): NCTC11427_00375 [VEF78446.1]; NCTC11427_00367 (RfaJ) [VEF78438.1]; NCTC11427_00368 (GspA) [VEF78439.1]
GT28 (1): NCTC11427_00525 (MurG) [VEF78594.1]
GT35 (1): NCTC11427_00111 (Glgp-2) [VEF78222.1]
GT51 (3): NCTC11427_00179 (Pbp2A) [VEF78273.1]; NCTC11427_00116 (Pbp1B) [VEF78227.1]; NCTC11427_00299 (Pbp1A) [VEF78373.1]
GT113 (1): NCTC11427_00290 (WefE) [VEF78364.1]
GT119 (2): NCTC11427_00753 (FtsW) [VEF78812.1]; NCTC11427_00590 (RodA) [VEF78656.1]
GT121 (1): NCTC11427_01499 [VEF79542.1]
GT125 (1): NCTC11427_00286 (EpsK) [VEF78360.1]
CE4 (1): NCTC11427_00597 (PgdA) [VEF78663.1]
CE7 (1): NCTC11427_01397 (CaH) [VEF79445.1]
CE9 (1): NCTC11427_00156 (NagA) [VEF78250.1]
CBM32+GH20+CBM32+GH84+CBM32+CBM32 (1): NCTC11427_00298 (NagH) [VEF78372.1]
CBM32+GH85 (1): NCTC11427_01581 (Strh_2) [VEF79601.1]
CBM34+GH13 (1): NCTC11427_00928 (BbmA) [VEF78983.1]
CBM40+GH33 (1): neuraminidase (Nana_2) [VEF79444.1]
CBM41+CBM41+CBM48+GH13 (1): NCTC11427_01668 (Pula_2) [VEF79687.1]
CBM41+CBM48+GH13 (1): NCTC11427_00997 (Pula_1) [VEF79052.1]
CBM48+GH13 (1): NCTC11427_00995 (GlgB) [VEF79050.1]
CBM50 (3): NCTC11427_01793 (LytE) [VEF79810.1]; NCTC11427_00151 [VEF78245.1]; NCTC11427_00457 (Sle1) [VEF78527.1]